A KEGG organism pathway
Organism: Hydrogenophaga taeniospiralis (Prokaryotes > Bacteria > Betaproteobacteria > Hydrogenophaga)
Derived from the reference map by orthology, which does not show that the pathway is active here.

## Genes
* rpoA (KI616_03305): DNA-directed RNA polymerase subunit alpha [K03040; EC 2.7.7.6]
* rpoZ (KI616_06965): DNA-directed RNA polymerase subunit omega [K03060; EC 2.7.7.6]
* rpoC (KI616_24250): DNA-directed RNA polymerase subunit beta' [K03046; EC 2.7.7.6]
* rpoB (KI616_24255): DNA-directed RNA polymerase subunit beta [K03043; EC 2.7.7.6]

The pathway described above: RNA polymerase - Hydrogenophaga taeniospiralis
KEGG pathway htn03020
Class: Genetic Information Processing > Transcription
